RNA degradation - Candidatus Parvibacillus calidus
KEGG pathway pcau03018
Organism: Candidatus Parvibacillus calidus (Prokaryotes > Bacteria > Bacteroidota > Parvibacillus)
Genes are placed on KEGG's reference pathway by orthology. The organism may not use every step.
Only part of this genome's gene assignments is listed here.
Class: Genetic Information Processing > Folding, sorting and degradation

The correct processing, quality control and turnover of cellular RNA molecules are critical to many aspects in the expression of genetic information. In eukaryotes, two major pathways of mRNA decay exist and both pathways are initiated by poly(A) shortening of the mRNA. In the 5' to 3' pathway, this is followed by decapping which then permits the 5' to 3' exonucleolytic degradation of transcripts. In the 3' to 5' pathway, the exosome, a large multisubunit complex, plays a key role. The exosome exists in archaeal cells, too. In bacteria, endoribonuclease E, a key enzyme involved in RNA decay and processing, organizes a protein complex called degradosome. RNase E or R interacts with the phosphate-dependent exoribonuclease polynucleotide phosphorylase, DEAD-box helicases, and additional factors in the RNA-degrading complex.

[Genes]
  pfkA (HWD63_14930): 6-phosphofructokinase 1 [K00850; EC 2.7.1.11]
  ppk1 (HWD63_12265): polyphosphate kinase [K00937; EC 2.7.4.1]
  pnp (HWD63_08630): polyribonucleotide nucleotidyltransferase [K00962; EC 2.7.7.8]
  eno (HWD63_01750): enolase 1/2/3 [K01689; EC 4.2.1.11]
  rho (HWD63_02665): transcription termination factor Rho [K03628]
  dnaK (HWD63_05505): molecular chaperone DnaK [K04043]
  groL (HWD63_10490): chaperonin GroEL [K04077; EC 5.6.1.7]
  rnr (HWD63_11685): ribonuclease R [K12573; EC 3.1.13.1]
